L-tryptophan biosynthesis in Raineyella fluvialis

Class: Amino-acid biosynthesis. Proteins placed by automatic annotation (unreviewed entries).

Sub-pathway: L-tryptophan from chorismate
Step 1 of 5: anthranilate synthase (EC 4.1.3.27). Genes: trpE (Rai3103_13430, A0A5Q2FIK8)
  chorismate + L-glutamine = anthranilate + pyruvate + L-glutamate + H(+) [RHEA:21732]
Step 2 of 5: anthranilate phosphoribosyltransferase (EC 2.4.2.18). Genes: trpD (Rai3103_11585, A0A5Q2FFB6)
  N-(5-phospho-beta-D-ribosyl)anthranilate + diphosphate = 5-phospho-alpha-D-ribose 1-diphosphate + anthranilate [RHEA:11768]
Step 4 of 5: indole-3-glycerol-phosphate synthase (EC 4.1.1.48). Genes: trpC (Rai3103_13445, A0A5Q2FCJ7)
  1-(2-carboxyphenylamino)-1-deoxy-D-ribulose 5-phosphate + H(+) = (1S,2R)-1-C-(indol-3-yl)glycerol 3-phosphate + CO2 + H2O [RHEA:23476]
Step 5 of 5: tryptophan synthase (EC 4.2.1.20). Genes: trpA (Rai3103_13455, A0A5Q2FBR1), trpB (Rai3103_13450, A0A5Q2FCH9), Rai3103_03610 (A0A5Q2FDW5)
  (1S,2R)-1-C-(indol-3-yl)glycerol 3-phosphate + L-serine = D-glyceraldehyde 3-phosphate + L-tryptophan + H2O [RHEA:10532]

Not placed at a step:
Other members. Genes: Rai3103_05125 (A0A5Q2FE89)
